Organism: Streptococcus suis BM407. Proteins placed by automatic annotation (unreviewed entries).

Sub-pathway: CTP from cytidine
Step 1 of 3: uridine/cytidine kinase (EC 2.7.1.48). Genes: udk (SSUBM407_1521, A0A0H3MWK2)
  cytidine + ATP = CMP + ADP + H(+) [RHEA:24674]
  uridine + ATP = UMP + ADP + H(+) [RHEA:16825]

Pathway: CTP biosynthesis via salvage pathway (pyrimidine metabolism) in Streptococcus suis BM407.
